# Pseudomonas aeruginosa K34-7

Carbohydrate-active enzymes of this genome, by CAZy family (locus or protein name [GenBank protein]).
Taxonomy ID: 287
Lineage: cellular organisms; Bacteria; Pseudomonadati; Pseudomonadota; Gammaproteobacteria; Pseudomonadales; Pseudomonadaceae; Pseudomonas; group; Pseudomonas aeruginosa
Glycoside Hydrolases (GH) in 35 proteins; GlycosylTransferases (GT) in 43 proteins; Polysaccharide Lyases (PL) in 3 proteins; Carbohydrate Esterases (CE) in 4 proteins; Auxiliary Activitys (AA) in 1 proteins; Carbohydrate-Binding Modules (CBM) in 13 proteins

GH3 (2): DCS61_03730 [AWT28206.1]; DCS61_12995 [AWT29946.1]
GH13 (4): DCS61_10270 [AWT29443.1]; DCS61_10265 (TreS) [AWT29442.1]; DCS61_10210 [AWT29431.1]; DCS61_10075 (fragment) [AWT29406.1]
GH17+GT2 (1): DCS61_15895 [AWT30497.1]
GH18+CBM12 (1): DCS61_08670 [AWT29134.1]
GH19 (2): DCS61_30145 [AWT33178.1]; DCS61_31280 [AWT33382.1]
GH23 (3): DCS61_03650 [AWT28191.1]; DCS61_04460 [AWT28347.1]; DCS61_33440 [AWT33786.1]
GH23+CBM50+CBM50+CBM50 (1): DCS61_12060 [AWT29781.1]
GH24 (1): DCS61_12175 [AWT29802.1]
GH37 (1): DCS61_08090 (TreA) [AWT29019.1]
GH39 (1): DCS61_08995 [AWT29196.1]
GH50 (1): DCS61_16545 [AWT30623.1]
GH73 (1): DCS61_16340 [AWT30582.1]
GH77 (1): DCS61_10205 (MalQ) [AWT29430.1]
GH102 (1): DCS61_15595 [AWT30438.1]
GH103 (4): DCS61_32170 [AWT33550.1]; DCS61_19535 [AWT31181.1]; DCS61_32130 (MltB) [AWT33543.1]; DCS61_15855 [AWT30489.1]
GH166+CE21 (1): DCS61_03165 [AWT28101.1]
GH186 (1): DCS61_23445 (MdoG) [AWT31912.1]
GHnc (5): DCS61_06570 [AWT28743.1]; DCS61_09035 [AWT29204.1]; DCS61_20415 [AWT31343.1]; DCS61_03955 (MltG) [AWT33903.1]; DCS61_32135 [AWT33544.1]
GT1 (1): DCS61_01005 [AWT27698.1]
GT2 (9): DCS61_00635 [AWT27626.1]; DCS61_09015 [AWT29200.1]; DCS61_16065 [AWT30527.1]; DCS61_16720 [AWT33995.1]; DCS61_22085 [AWT31648.1]; DCS61_18475 [AWT30986.1]; DCS61_23030 [AWT31831.1]; DCS61_23440 [AWT31911.1]; DCS61_00700 [AWT33881.1]
GT2+GT2 (1): DCS61_16285 [AWT30571.1]
GT4 (16): DCS61_09000 [AWT29197.1]; DCS61_02735 [AWT28026.1]; DCS61_02385 [AWT27962.1]; DCS61_03190 [AWT28106.1]; DCS61_02730 [AWT28025.1]; DCS61_08990 [AWT29195.1]; DCS61_08985 [AWT29194.1]; DCS61_23080 [AWT31840.1]; DCS61_26075 [AWT32395.1]; DCS61_18845 [AWT31051.1]; DCS61_26040 [AWT32388.1]; DCS61_26030 [AWT32386.1]; DCS61_23050 [AWT31834.1]; DCS61_26035 [AWT32387.1]; DCS61_26070 [AWT32394.1]; DCS61_17595 [AWT30820.1]
GT5 (1): DCS61_10195 [AWT29428.1]
GT9 (2): DCS61_23085 (WaaC) [AWT31841.1]; DCS61_23090 (WaaF) [AWT31842.1]
GT19 (1): DCS61_00150 [AWT27533.1]
GT28 (1): DCS61_19370 (MurG) [AWT31150.1]
GT30 (1): DCS61_22965 [AWT31818.1]
GT35 (1): DCS61_10310 [AWT29451.1]
GT51 (3): DCS61_23270 [AWT31878.1]; DCS61_21460 (MrcB) [AWT31531.1]; DCS61_28845 (MtgA) [AWT32921.1]
GT83 (1): DCS61_00620 [AWT27623.1]
GT104 (1): DCS61_04530 (EarP) [AWT28358.1]
GT119 (2): DCS61_19375 (FtsW) [AWT31151.1]; DCS61_32125 [AWT34099.1]
GT121 (1): DCS61_23025 [AWT31830.1]
PL5 (1): DCS61_00670 [AWT27633.1]
PL7 (2): DCS61_12685 [AWT33965.1]; DCS61_15875 [AWT30493.1]
CE4 (1): DCS61_14095 (PuuE) [AWT30156.1]
CE9 (1): DCS61_33475 (NagA) [AWT33793.1]
CE11 (1): DCS61_19340 [AWT31144.1]
AA10+CBM73 (1): DCS61_17545 [AWT30810.1]
CBM48+GH13 (3): DCS61_10220 (GlgX) [AWT29433.1]; DCS61_10260 [AWT29441.1]; DCS61_10200 (TreZ) [AWT29429.1]
CBM50 (5): DCS61_00250 [AWT27552.1]; DCS61_26770 [AWT32526.1]; DCS61_22750 [AWT31777.1]; DCS61_24440 [AWT32094.1]; DCS61_22620 [AWT31753.1]
CBMnc+CBM22 (1): DCS61_04940 [AWT28436.1]